Organism: Drosophila mauritiana. Proteins placed by automatic annotation (unreviewed entries).

Sub-pathway: selenocysteinyl-tRNA(Sec) from L-seryl-tRNA(Sec) (archaeal/eukaryal route)
Step 2 of 2: O-phospho-L-seryl-tRNA(Sec):L-selenocysteinyl-tRNA synthase (EC 2.9.1.2). Genes: LOC117144159 (A0A6P8K9W4)
  O-phospho-L-seryl-tRNA(Sec) + selenophosphate + H2O = L-selenocysteinyl-tRNA(Sec) + 2 phosphate [RHEA:25041]

Pathway: selenocysteinyl-tRNA(Sec) biosynthesis (aminoacyl-trna biosynthesis) in Drosophila mauritiana.
